Mitotic G1 phase and G1/S transition

Organism: Sus scrofa
Source: Reactome R-SSC-453279

Inferred computationally, by protein orthology, from the curated human pathway; names of forms and residue numbers follow that pathway's proteins.

Evidence (PubMed): 9724731, 1828393, 8078588, 23842645, 8259215, 1828394, 7859739, 8497257, 9508775, 15838516, 9190208, 1828392, 8001816, 10773440, 8741839, 8246996, 11719808, 17244524, 9448290

Parent pathway: Cell Cycle, Mitotic
Child pathways:
- G1 Phase (followed by: G1/S Transition)
- G1/S Transition
- G0 and Early G1

Genes (sub-pathways included) (110): A0A286ZS34, ABL1, ADRM1, CABLES1, CCNA1, CCNA2, CCND1, CCND2, CCND3, CCNE1, CCNE2, CCNH, CDC25A, CDC45, CDC6, CDC7, CDK2, CDK4, CDK6, CDK7, CDKN1A, CDKN1B, CDKN1C, CDKN2A, CDKN2B, CDKN2C, CDT1, CKS1B, DBF4, DYRK1A, E2F1, E2F2, E2F3, E2F4, E2F5, GMNN, HDAC1, JAK2, LIN37, LIN52, LIN54, LIN9, LYN, MCM10, MCM2, MCM3, MCM4, MCM5, MCM6, MCM7, MCM8, MNAT1, ORC1, ORC2, ORC3, ORC4, ORC5, ORC6, POLA1, POLA2, POLE, POLE2, POLE3, POLE4, PPP2CA, PPP2CB, PPP2R1A, PPP2R1B, PPP2R2A, PPP2R3B, PRIM1, PRIM2, PSMA3, PSMA6, PSMA7, PSMB1, PSMB2, PSMB3, PSMB7, PSMC1, PSMC2, PSMC3, PSMC4, PSMC6, PSMD1, PSMD11, PSMD12, PSMD13, PSMD14, PSMD2, PSMD3, PSMD6, PSMD7, PSMD8, PTK6, RB1, RBL1, RBL2, RPA1, RPA2, RPA3, RPS27A, SKP1, SKP2, SRC, TFDP1, TFDP2, UBA52, UBC, WEE1